MapMan bin: Protein homeostasis > ubiquitin-proteasome system > ubiquitin-fold protein conjugation > ubiquitin conjugation (ubiquitylation) > ubiquitin receptor regulatory protein (DA1)
Species: Capsicum annuum
Database: MapMan bin assignment (PLAZA 5.0)
Identifier: 19.2.2.1.6
Parent bin: Protein homeostasis > ubiquitin-proteasome system > ubiquitin-fold protein conjugation > ubiquitin conjugation (ubiquitylation)

Genes assigned to this bin (7):
- CAN.G523.69
- CAN.G523.70
- CAN.G836.8
- CAN.G371.122
- CAN.G233.2
- CAN.G945.10
- CAN.G1207.7
